UDP-N-acetyl-alpha-D-glucosamine biosynthesis in Bacillus coahuilensis p1.1.43

Class: Nucleotide-sugar biosynthesis. Proteins placed by automatic annotation (unreviewed entries).

Sub-pathway: UDP-N-acetyl-alpha-D-glucosamine from N-acetyl-alpha-D-glucosamine 1-phosphate
Step 1 of 1: UDP-N-acetylglucosamine diphosphorylase (EC 2.7.7.23); glucosamine-1-phosphate N-acetyltransferase (EC 2.3.1.157). Genes: glmU (Q75_15140, A0A147K4W2)
  N-acetyl-alpha-D-glucosamine 1-phosphate + UTP + H(+) = UDP-N-acetyl-alpha-D-glucosamine + diphosphate [RHEA:13509]
  alpha-D-glucosamine 1-phosphate + acetyl-CoA = N-acetyl-alpha-D-glucosamine 1-phosphate + CoA + H(+) [RHEA:13725]
